Organism: Nitratireductor basaltis. Proteins placed by automatic annotation (unreviewed entries).

Sub-pathway: L-homocysteine from S-adenosyl-L-homocysteine
Step 1 of 1: adenosylhomocysteinase (EC 3.13.2.1). Genes: ahcY (EL18_02732, A0A084U695)
  S-adenosyl-L-homocysteine + H2O = L-homocysteine + adenosine [RHEA:21708]

Pathway: L-homocysteine biosynthesis (amino-acid biosynthesis) in Nitratireductor basaltis.
